Organism: Solanum lycopersicum
Source: MapMan bin assignment (PLAZA 5.0)

Genes assigned to this bin (1):
- Solyc03g120880.4

MapMan bin: Protein translocation > nucleus > nucleocytoplasmic transport > nuclear pore complex (NPC) > central subcomplex > nucleoporin (NUP35)
Identifier: 23.5.1.1.6.5
Parent bin: Protein translocation > nucleus > nucleocytoplasmic transport > nuclear pore complex (NPC) > central subcomplex
